Organism: Fluviispira sanaruensis. Proteins placed by automatic annotation (unreviewed entries).

Sub-pathway: biotin from 7,8-diaminononanoate
Step 1 of 2: dethiobiotin synthase (EC 6.3.3.3). Genes: bioD (JCM31447_25940, A0A4P2VLE0)
  (7R,8S)-7,8-diammoniononanoate + CO2 + ATP = (4R,5S)-dethiobiotin + ADP + phosphate + 3 H(+) [RHEA:15805]
Step 2 of 2: biotin synthase (EC 2.8.1.6). Genes: bioB (JCM31447_25960, A0A4P2VMV1)
  (4R,5S)-dethiobiotin + (sulfur carrier)-SH + 2 reduced [2Fe-2S]-[ferredoxin] + 2 S-adenosyl-L-methionine = (sulfur carrier)-H + biotin + 2 5'-deoxyadenosine + 2 L-methionine + 2 oxidized [2Fe-2S]-[ferredoxin] [RHEA:22060]

Pathway: biotin biosynthesis (cofactor biosynthesis) in Fluviispira sanaruensis.
